# Protein modification > phosphorylation > AGC protein kinase superfamily > protein kinase (AGC-VIII)

Organism: Allium sativum
Source: MapMan bin assignment (PLAZA 5.0)

Genes assigned to this bin (17):
Asa2G02369 Asa2G02728 Asa2G02828 Asa3G03957 Asa4G03392 Asa5G02976 Asa5G05023 Asa5G05730 Asa6G03085 Asa6G03746 Asa7G00547 Asa7G02446 Asa8G00114 Asa8G01707 Asa8G03012 Asa8G03557 Asa8G05597

Identifier: 18.4.6.5
Parent bin: Protein modification > phosphorylation > AGC protein kinase superfamily
